Riboflavin metabolism - Brevibacillus choshinensis
KEGG pathway bchs00740
Organism: Brevibacillus choshinensis (Prokaryotes > Bacteria > Bacilli > Brevibacillus)
Projected from a reference pathway through KEGG orthologs, so not all of it need apply to this organism.
Class: Metabolism > Metabolism of cofactors and vitamins

Riboflavin biosynthesis, plants and bacteria, GTP => riboflavin/FMN/FAD (module M00125, partly present)
(1) GTP => 2,5-Diamino-6-(5-phospho-D-ribosylamino)pyrimidin-4(3H)-one. GTP + 4 H2O <=> Formate + 2,5-Diamino-6-(5-phospho-D-ribosylamino)pyrimidin-4(3H)-one + 2 Orthophosphate (R00425, EC 3.5.4.25). Catalysed by 3,4-dihydroxy 2-butanone 4-phosphate synthase / GTP cyclohydrolase II: JNE38_25900.
(2) 2,5-Diamino-6-(5-phospho-D-ribosylamino)pyrimidin-4(3H)-one => 5-Amino-6-(5'-phosphoribosylamino)uracil. 2,5-Diamino-6-(5-phospho-D-ribosylamino)pyrimidin-4(3H)-one + H2O <=> 5-Amino-6-(5'-phosphoribosylamino)uracil + Ammonia (R03459, EC 3.5.4.26). Catalysed by diaminohydroxyphosphoribosylaminopyrimidine deaminase / 5-amino-6-(5-phosphoribosylamino)uracil reductase: ribD (JNE38_25910).
(3) 5-Amino-6-(5'-phosphoribosylamino)uracil => 5-Amino-6-(5'-phospho-D-ribitylamino)uracil. 5-Amino-6-(5'-phospho-D-ribitylamino)uracil + NADP+ <=> 5-Amino-6-(5'-phosphoribosylamino)uracil + NADPH + H+ (R03458, EC 1.1.1.193). Catalysed by diaminohydroxyphosphoribosylaminopyrimidine deaminase / 5-amino-6-(5-phosphoribosylamino)uracil reductase: ribD.
(4) 5-Amino-6-(5'-phospho-D-ribitylamino)uracil => 5-Amino-6-(1-D-ribitylamino)uracil. Reaction R07280. No gene is listed for this step.
(5) New starting compound: D-Ribulose 5-phosphate => L-3,4-Dihydroxybutan-2-one 4-phosphate. D-Ribulose 5-phosphate <=> L-3,4-Dihydroxybutan-2-one 4-phosphate + Formate (R07281, EC 4.1.99.12). Catalysed by 3,4-dihydroxy 2-butanone 4-phosphate synthase / GTP cyclohydrolase II: JNE38_25900.
(6) 5-Amino-6-(1-D-ribitylamino)uracil + L-3,4-Dihydroxybutan-2-one 4-phosphate => 6,7-Dimethyl-8-(D-ribityl)lumazine. 5-Amino-6-(1-D-ribitylamino)uracil + L-3,4-Dihydroxybutan-2-one 4-phosphate <=> 6,7-Dimethyl-8-(D-ribityl)lumazine + 2 H2O + Orthophosphate (R04457, EC 2.5.1.78). Catalysed by 6,7-dimethyl-8-ribityllumazine synthase: JNE38_25895.
(7) 6,7-Dimethyl-8-(D-ribityl)lumazine => Riboflavin. 2 6,7-Dimethyl-8-(D-ribityl)lumazine <=> Riboflavin + 5-Amino-6-(1-D-ribitylamino)uracil (R00066, EC 2.5.1.9). Catalysed by riboflavin synthase: JNE38_25905.
(8) Riboflavin => FMN. ATP + Riboflavin <=> ADP + FMN (R00549, EC 2.7.1.26). Catalysed by riboflavin kinase / FMN adenylyltransferase: JNE38_17670.
(9) FMN => FAD. ATP + FMN <=> Diphosphate + FAD (R00161, EC 2.7.7.2). Catalysed by riboflavin kinase / FMN adenylyltransferase: JNE38_17670.

Further reactions
Reduced FMN => Dimethylbenzimidazole. Reduced FMN + Oxygen <=> Dimethylbenzimidazole + D-Erythrose 4-phosphate + H2O (R09083, EC 1.13.11.79). Catalysed by 5,6-dimethylbenzimidazole synthase: bluB (JNE38_08095).
Dimethylallyl phosphate + Reduced FMN => Prenylated FMNH2. Dimethylallyl phosphate + Reduced FMN <=> Prenylated FMNH2 + Orthophosphate (R11225, EC 2.5.1.129). Catalysed by flavin prenyltransferase: JNE38_12755.
FMN => Reduced FMN. Reduced FMN + NADP+ <=> FMN + NADPH + H+ (R05706, EC 1.5.1.38). Catalysed by FMN reductase: ssuE (JNE38_25070); FMN reductase (NADPH): nfsA (JNE38_19100).
Dimethylallyl diphosphate => Dimethylallyl phosphate. Dimethylallyl diphosphate + H2O <=> Dimethylallyl phosphate + Orthophosphate (R12896, EC 3.6.1.-). Catalysed by ADP-ribose diphosphatase: JNE38_12295.
Prenol => Dimethylallyl phosphate. Prenol + ATP <=> Dimethylallyl phosphate + ADP (R12897, EC 2.7.1.-). Catalysed by hydroxyethylthiazole kinase: thiM (JNE38_19960).

Compounds on the reference map, across all species
FAD; GTP; FMN; D-Ribulose 5-phosphate; Dimethylallyl diphosphate; Riboflavin; Ribitol; Reduced riboflavin; 5-Amino-6-(5'-phosphoribosylamino)uracil; 2,5-Diamino-6-(5-phospho-D-ribosylamino)pyrimidin-4(3H)-one; FADH2; Prenol; Lumichrome; Reduced FMN; Dimethylbenzimidazole; 6,7-Dimethyl-8-(D-ribityl)lumazine; 5-Amino-6-(5'-phospho-D-ribitylamino)uracil; 5-Amino-6-(1-D-ribitylamino)uracil; 7-Hydroxy-6-methyl-8-ribityllumazine; L-3,4-Dihydroxybutan-2-one 4-phosphate; 2-Amino-5-formylamino-6-(5-phospho-D-ribosylamino)pyrimidin-4(3H)-one; 2,5-Diamino-6-(5-phospho-D-ribitylamino)pyrimidin-4(3H)-one; Dimethylallyl phosphate; Prenylated FMNH2

Related pathways
Pentose phosphate pathway; Pentose and glucuronate interconversions; Purine metabolism; Porphyrin metabolism; Terpenoid backbone biosynthesis
